Oxidative phosphorylation in Vreelandella maris

Class: Energy metabolism. Proteins placed by automatic annotation (unreviewed entries).

Member: cytochrome-c oxidase (EC 7.1.1.9). Genes: ctaD (HUO07_02640, A0A7Y6R9X2), ccoN (HUO07_03280, A0A7Y6RA82), ctaD (HUO07_17490, A0A7Y6RFC5)
  4 Fe(II)-[cytochrome c] + O2 + 8 H(+)(in) = 4 Fe(III)-[cytochrome c] + 2 H2O + 4 H(+)(out) [RHEA:11436]
Other members. Genes: ccoP (HUO07_03265, A0A7Y6RA35)
